RNA processing > RNA surveillance > mRNA deadenylation-dependent decay > XRN4-exoribonuclease cofactor (LARP1)
Helianthus annuus, MapMan bin assignment (PLAZA 5.0)

Identifier: 16.4.2.4
Parent bin: RNA processing > RNA surveillance > mRNA deadenylation-dependent decay

Genes assigned to this bin (1):
- HanXRQChr06g0180661
